Organism: Triticum turgidum
Source: MapMan bin assignment (PLAZA 5.0)

Genes assigned to this bin (3):
- TRITD3Bv1G144420
- TRITD4Av1G231850
- TRITD5Av1G122700

MapMan bin: RNA processing > RNA modification > adenosine deamination > TAD2-TAD3 tRNA adenosine deaminase complex > component TAD3
Identifier: 16.5.1.2.2
Parent bin: RNA processing > RNA modification > adenosine deamination > TAD2-TAD3 tRNA adenosine deaminase complex
